Organism: Coffea canephora
Source: MapMan bin assignment (PLAZA 5.0)

Genes assigned to this bin (2):
- Cc02_g04490
- Cc02_g06550

MapMan bin: Cell cycle organisation > mitosis and meiosis > meiotic recombination > meiotic initiation > regulatory protein (DYAD/SWI1)
Identifier: 13.3.5.1.2
Parent bin: Cell cycle organisation > mitosis and meiosis > meiotic recombination > meiotic initiation
